Organism: Davidia involucrata
Source: MapMan bin assignment (PLAZA 5.0)

Component LFR (2):
Dinv14070, Dinv44604

Component G2481-1 (2):
Dinv21645 Dinv39155

Component DSSP-related (4):
Dinv10523, Dinv17397, Dinv33824, Dinv34949

Component LUH (9):
Dinv40576, Dinv30200, Dinv41562, Dinv28597, Dinv06437, Dinv07383, Dinv07005, Dinv02551, Dinv11591

MapMan bin: Chromatin organisation > nucleosome remodeling > SWI/SNF chromatin remodeling complexes > plant-specific components
Identifier: 12.4.1.3
Parent bin: Chromatin organisation > nucleosome remodeling > SWI/SNF chromatin remodeling complexes
Child terms with annotated genes: Chromatin organisation > nucleosome remodeling > SWI/SNF chromatin remodeling complexes > plant-specific components > component LFR (2); Chromatin organisation > nucleosome remodeling > SWI/SNF chromatin remodeling complexes > plant-specific components > component G2481-1 (2); Chromatin organisation > nucleosome remodeling > SWI/SNF chromatin remodeling complexes > plant-specific components > component DSSP-related (4); Chromatin organisation > nucleosome remodeling > SWI/SNF chromatin remodeling complexes > plant-specific components > component LUH (9)
